AGORA2 Proteus penneri ATCC 35198: Nucleotide salvage pathway
Organism: Proteus penneri ATCC 35198
4 reactions and 5 genes.
Reactions are grouped by the subsystem they have in other AGORA2 strains.

1. Adenine Phosphoribosyltransferase, EC 2.4.2.7, 2.4.2.8
   Adenine + 5-Phospho-alpha-D-ribose 1-diphosphate => AMP + Diphosphate  (cytoplasm)
   Genes: g.1703.peg.1880

2. Guanine Phosphoribosyltransferase, EC 2.4.2.22, 2.4.2.7, 2.4.2.8
   Guanine + 5-Phospho-alpha-D-ribose 1-diphosphate => GMP + Diphosphate  (cytoplasm)
   Genes: g.1703.peg.1156 or g.1703.peg.1004 or g.1703.peg.508

3. Hypoxanthine Phosphoribosyltransferase (Hypoxanthine), EC 2.4.2.8
   Hypoxanthine + 5-Phospho-alpha-D-ribose 1-diphosphate => IMP + Diphosphate  (cytoplasm)
   Genes: g.1703.peg.1156 or g.1703.peg.1004

4. uracil phosphoribosyltransferase, EC 2.4.2.9
   5-Phospho-alpha-D-ribose 1-diphosphate + uracil => Diphosphate + UMP  (cytoplasm)
   Genes: g.1703.peg.4559 and unknown gene

Genes: g.1703.peg.1880, g.1703.peg.1156, g.1703.peg.1004, g.1703.peg.508, g.1703.peg.4559